A KEGG organism pathway
Organism: Dipodomys merriami (Merriam's kangaroo rat) (Eukaryotes > Animals > Mammals > Rodents)
Genes are placed on KEGG's reference pathway by orthology. The organism may not use every step.
Only part of this genome's gene assignments is listed here.

[Reaction sequence 1]
Step 1: (Gal)2 (GlcA)1 (Xyl)1 (Ser)1 => (Gal)2 (GlcA)1 (GlcNAc)1 (Xyl)1 (Ser)1. UDP-N-acetyl-D-glucosamine + G00157 <=> UDP + G00162 (R05930, EC 2.4.1.223). Catalysed by alpha-1,4-N-acetylglucosaminyltransferase EXTL2: 138804440, Extl2 (138817343).
Step 2: (Gal)2 (GlcA)1 (GlcNAc)1 (Xyl)1 (Ser)1 => (Gal)2 (GlcA)2 (GlcNAc)1 (Xyl)1 (Ser)1. UDP-D-glucuronate + G00162 <=> UDP + G00163 (R05935, EC 2.4.1.225). Catalysed by glucuronyl/N-acetylglucosaminyl transferase EXT1: Ext1 (138805958); glucuronyl/N-acetylglucosaminyl transferase EXT2: Ext2 (138833960).
Step 3: (Gal)2 (GlcA)2 (GlcNAc)1 (Xyl)1 (Ser)1 => (Gal)2 (GlcA)2 (GlcNAc)2 (Xyl)1 (Ser)1. UDP-N-acetyl-D-glucosamine + G00163 <=> UDP + G00164 (R05936, EC 2.4.1.224). Catalysed by alpha-1,4-N-acetylglucosaminyltransferase EXTL1: Extl1 (138838273).

[Reaction sequence 2 (genes listed for only part of it)]
Step 1: [Protein]-L-serine => (Xyl)1 (Ser)1. Reaction R05925.
Step 2: (Xyl)1 (Ser)1 => (Gal)1 (Xyl)1 (Ser)1. UDP-D-galactose + G00154 <=> UDP + G00155 (R05926, EC 2.4.1.133). Catalysed by xylosylprotein 4-beta-galactosyltransferase: B4galt7 (138837569).
Step 3: (Gal)1 (Xyl)1 (Ser)1 => (Gal)2 (Xyl)1 (Ser)1. UDP-D-galactose + G00155 <=> UDP + G00156 (R05927, EC 2.4.1.134). Catalysed by galactosylxylosylprotein 3-beta-galactosyltransferase: B3galt6 (138838064).
Step 4: (Gal)2 (Xyl)1 (Ser)1 => (Gal)2 (GlcA)1 (Xyl)1 (Ser)1. UDP-D-glucuronate + G00156 <=> UDP + G00157 (R05928, EC 2.4.1.135). Catalysed by galactosylgalactosylxylosylprotein 3-beta-glucuronosyltransferase 3: 138810689.

[Further reactions]
  G00164 + UDP-D-glucuronate <=> G00165 + UDP (R10138, EC 2.4.1.225). Catalysed by glucuronyl/N-acetylglucosaminyl transferase EXT1: Ext1; glucuronyl/N-acetylglucosaminyl transferase EXT2: Ext2.
  G00165 + UDP-N-acetyl-D-glucosamine <=> G13062 + UDP (R10139, EC 2.4.1.224). Catalysed by glucuronyl/N-acetylglucosaminyl transferase EXT1: Ext1; glucuronyl/N-acetylglucosaminyl transferase EXT2: Ext2.

[Other genes on the map]
  Glce (138841956): heparosan-N-sulfate-glucuronate 5-epimerase [K01793; EC 5.1.3.17]
  Hs2st1 (138816544): heparan sulfate 2-O-sulfotransferase HS2ST1 [K02513; EC 2.8.2.-]
  138842249: heparan sulfate 2-O-sulfotransferase HS2ST1 [K02513; EC 2.8.2.-]
  Hs6st1 (138804936): heparan sulfate 6-O-sulfotransferase HS6ST1 [K02514; EC 2.8.2.-]
  Ndst1 (138837504): heparan sulfate N-deacetylase/N-sulfotransferase NDST1 [K02576; EC 3.5.1.-, 2.8.2.8]
  Ndst2 (138825912): heparan sulfate N-deacetylase/N-sulfotransferase NDST2 [K02577; EC 3.5.1.-, 2.8.2.8]
  138827008: heparan sulfate N-deacetylase/N-sulfotransferase NDST3 [K02578; EC 3.5.1.-, 2.8.2.8]
  Ndst4 (138826797): heparan sulfate N-deacetylase/N-sulfotransferase NDST4 [K02579; EC 3.5.1.-, 2.8.2.8]
  Hs3st2 (138814905): [heparan sulfate]-glucosamine 3-sulfotransferase 2 [K07808; EC 2.8.2.29]
  Hs3st3a1 (138813190): [heparan sulfate]-glucosamine 3-sulfotransferase 3 [K07809; EC 2.8.2.30]
  Hs3st3b1 (138813193): [heparan sulfate]-glucosamine 3-sulfotransferase 3 [K07809; EC 2.8.2.30]
  Hs6st2 (138840054): heparan sulfate 6-O-sulfotransferase HS6ST2 [K08102; EC 2.8.2.-]
  Hs6st3 (138814014): heparan sulfate 6-O-sulfotransferase HS6ST3 [K08103; EC 2.8.2.-]
  Hs3st5 (138828677): [heparan sulfate]-glucosamine 3-sulfotransferase 5 [K08104; EC 2.8.2.23]

Name of this pathway: Glycosaminoglycan biosynthesis - heparan sulfate / heparin - Dipodomys merriami (Merriam's kangaroo rat)
KEGG pathway dmer00534
Class: Metabolism > Glycan biosynthesis and metabolism

[Modules complete in this genome]
  Glycosaminoglycan biosynthesis, heparan sulfate backbone (M00059)
